Citrobacter meridianamericanus OT98

Carbohydrate-active enzymes of this genome, by CAZy family (locus or protein name [GenBank protein]).
Taxonomy ID: 2894201
Lineage: cellular organisms; Bacteria; Pseudomonadati; Pseudomonadota; Gammaproteobacteria; Enterobacterales; Enterobacteriaceae; Citrobacter
Glycoside Hydrolases (GH) in 70 proteins; GlycosylTransferases (GT) in 49 proteins; Polysaccharide Lyases (PL) in 2 proteins; Carbohydrate Esterases (CE) in 5 proteins; Carbohydrate-Binding Modules (CBM) in 8 proteins

GH1
  NMD02_00250 [XEK65503.1]
  NMD02_04680 (BglA) [XEK66325.1]
  NMD02_07360 [XEK66820.1]
  NMD02_05560 [XEK66490.1]
  NMD02_07225 [XEK66796.1]
GH2
  NMD02_20270 [XEK64380.1]
  NMD02_03210 (EbgA) [XEK66058.1]
GH3
  NMD02_09110 (BglX) [XEK67150.1]
  NMD02_09990 (NagZ) [XEK67317.1]
GH4
  NMD02_23710 [XEK65005.1]
  NMD02_00115 [XEK65477.1]
  NMD02_00525 [XEK65555.1]
  NMD02_10630 [XEK67428.1]
GH5
  NMD02_22880 [XEK64870.1]
GH13
  NMD02_14480 (AmyA) [XEK63308.1]
  NMD02_12655 [XEK67801.1]
  NMD02_22715 (TreC) [XEK64837.1]
  NMD02_25135 [XEK65260.1]
  NMD02_00935 (MalS) [XEK65633.1]
GH19
  NMD02_04095 [XEK66218.1]
  NMD02_18875 [XEK64120.1]
GH23
  NMD02_12995 [XEK63034.1]
  NMD02_29520 [XEK68584.1]
  NMD02_13640 (EmtA) [XEK63152.1]
  NMD02_21950 (SltY) [XEK64694.1]
  NMD02_16505 [XEK63680.1]
  NMD02_04325 (MltC) [XEK66258.1]
  NMD02_06905 (MltF) [XEK66733.1]
GH23+CBM50+CBM50
  NMD02_20790 (MltD) [XEK64478.1]
GH24
  NMD02_01175 (fragment) [XEK68041.1]
  NMD02_16605 [XEK63697.1]
  NMD02_06255 [XEK66620.1]
  NMD02_15715 [XEK63534.1]
  NMD02_19385 [XEK67977.1]
  NMD02_14800 [XEK63366.1]
GH31
  NMD02_00510 (YicI) [XEK65552.1]
  NMD02_25395 [XEK65307.1]
GH32
  NMD02_13535 [XEK63136.1]
  NMD02_25150 [XEK65262.1]
  NMD02_26445 [XEK68210.1]
GH33
  NMD02_11715 [XEK67625.1]
GH37
  NMD02_13625 [XEK63150.1]
  NMD02_01190 [XEK65682.1]
GH43
  NMD02_21340 [XEK64576.1]
GH63
  NMD02_03190 (YgjK) [XEK66054.1]
GH65
  NMD02_12620 [XEK67794.1]
GH73
  NMD02_15090 (FlgJ) [XEK63417.1]
GH77
  NMD02_01615 (MalQ) [XEK65762.1]
GH88
  NMD02_03620 [XEK66132.1]
  NMD02_17810 [XEK63922.1]
GH102
  NMD02_05055 (MltA) [XEK66391.1]
GH103
  NMD02_05635 (MltB) [XEK66505.1]
GH104
  NMD02_29030 [XEK68604.1]
GH105
  NMD02_14195 [XEK63256.1]
GH127
  NMD02_00865 [XEK65620.1]
GH154
  NMD02_03610 [XEK66130.1]
  NMD02_17820 [XEK63924.1]
GH186
  NMD02_12305 [XEK67734.1]
  NMD02_15265 (MdoG) [XEK67956.1]
GHnc
  NMD02_00165 [XEK65486.1]
  NMD02_00940 [XEK65634.1]
  NMD02_08050 [XEK67893.1]
  NMD02_29745 [XEK68658.1]
  NMD02_28725 [XEK68453.1]
  NMD02_15750 [XEK63541.1]
  NMD02_27125 [XEK68071.1]
GT2
  NMD02_14680 [XEK63344.1]
  NMD02_14505 [XEK63313.1]
  NMD02_08480 (ArnC) [XEK67029.1]
  NMD02_23510 (fragment) [XEK64975.1]
  NMD02_00720 [XEK65592.1]
  NMD02_09480 (WcaE) [XEK67222.1]
  NMD02_09570 [XEK67240.1]
  NMD02_00685 [XEK65585.1]
  NMD02_22450 [XEK68000.1]
  NMD02_04805 (PgaC) (fragment) [XEK66347.1]
  NMD02_15260 (MdoH) [XEK63450.1]
  NMD02_05945 [XEK66561.1]
  NMD02_09460 (WcaA) [XEK67218.1]
GT4
  NMD02_09505 (WcaI) [XEK67227.1]
  NMD02_09555 [XEK67237.1]
  NMD02_05950 [XEK66562.1]
  NMD02_09535 (WcaL) [XEK67233.1]
  NMD02_09575 [XEK67241.1]
  NMD02_00410 (TviE) [XEK65533.1]
  NMD02_15650 [XEK63521.1]
  NMD02_05955 [XEK66563.1]
  NMD02_00655 [XEK65579.1]
GT5
  NMD02_01570 (GlgA) [XEK65753.1]
GT8
  NMD02_00670 [XEK65582.1]
  NMD02_00675 [XEK65583.1]
  NMD02_00665 [XEK65581.1]
GT9
  NMD02_00680 (RfaQ) [XEK65584.1]
  NMD02_00700 (RfaF) [XEK65588.1]
  NMD02_00695 (RfaC) [XEK65587.1]
GT19
  NMD02_20940 (LpxB) [XEK64501.1]
GT20
  NMD02_14290 (OtsA) [XEK63273.1]
GT26
  NMD02_25805 (RffM) [XEK65375.1]
GT28
  NMD02_21440 (MurG) [XEK64596.1]
GT30
  NMD02_00650 (WaaA) [XEK65578.1]
GT35
  NMD02_01575 (GlgP) [XEK65754.1]
  NMD02_01610 (MalP) [XEK65761.1]
GT51
  NMD02_02595 (MtgA) [XEK65944.1]
  NMD02_07115 (PbpC) [XEK66775.1]
  NMD02_21120 (MrcB) [XEK64536.1]
  NMD02_01710 (MrcA) [XEK65781.1]
GT56
  NMD02_25815 [XEK65377.1]
GT73
  NMD02_10295 (WaaZ) [XEK67369.1]
GT83
  NMD02_08465 (ArnT) [XEK67026.1]
GT119
  NMD02_18170 (MrdB) [XEK63985.1]
  NMD02_21445 (FtsW) [XEK64597.1]
GT120
  NMD02_25810 (WzyE) [XEK65376.1]
GT121
  NMD02_00690 [XEK65586.1]
GT122
  NMD02_09565 [XEK67239.1]
GTnc
  NMD02_09470 (WcaC) [XEK67220.1]
PL17
  NMD02_00025 [XEK65461.1]
PL38
  NMD02_00030 [XEK65462.1]
CE4+GH153
  NMD02_04800 (PgaB) [XEK66346.1]
CE8
  NMD02_17450 [XEK63857.1]
CE9
  NMD02_18010 (NagA) [XEK63960.1]
  NMD02_02930 (NagA) [XEK66007.1]
CE11
  NMD02_21410 (LpxC) [XEK64590.1]
CBM34+GH13
  NMD02_19985 (MalZ) [XEK64330.1]
CBM48+GH13
  NMD02_01560 (GlgX) [XEK65751.1]
  NMD02_01555 (GlgB) [XEK65750.1]
CBM50
  NMD02_04750 (ActS) [XEK66338.1]
  NMD02_14035 (MepM) [XEK63226.1]
  NMD02_05825 (LysM) [XEK66538.1]
  NMD02_05370 (NlpD) [XEK66454.1]